# Cationic antimicrobial peptide (CAMP) resistance - Acidimicrobium ferrooxidans
KEGG pathway afo01503
Organism: Acidimicrobium ferrooxidans (Prokaryotes > Bacteria > Actinomycetota > Acidimicrobium)
The steps and any description are KEGG's general ones. This genome's genes are matched to them by orthology.
Only part of this genome's gene assignments is listed here.
Class: Human Diseases > Drug resistance: antimicrobial

[Genes]
  Afer_0032: Peptidoglycan-binding domain 1 protein [K01448; EC 3.5.1.28]
  Afer_0721: peptidase S1 and S6 chymotrypsin/Hap [K04771; EC 3.4.21.107]
